MapMan bin: Amino acid metabolism > degradation > cysteine > mercaptopyruvate sulfurtransferase
Species: Malus domestica
Database: MapMan bin assignment (PLAZA 5.0)
Identifier: 4.2.6.1
Parent bin: Amino acid metabolism > degradation > cysteine

Genes assigned to this bin (4):
MD05G1228600, MD05G1228000, MD10G1208500, MD05G1228700
